L-proline degradation into L-glutamate in Allostella humosa

Class: Amino-acid degradation. Proteins placed by automatic annotation (unreviewed entries).

Sub-pathway: L-glutamate from L-proline
Step 2 of 2: L-glutamate gamma-semialdehyde dehydrogenase (EC 1.2.1.88); proline dehydrogenase (EC 1.5.5.2). Genes: EDC65_4602 (A0A3N1KMY7)
  L-glutamate 5-semialdehyde + NAD(+) + H2O = L-glutamate + NADH + 2 H(+) [RHEA:30235]
  L-proline + a quinone = (S)-1-pyrroline-5-carboxylate + a quinol + H(+) [RHEA:23784]
